One subsystem of KBase model GCF_000017845.1, a genome-scale metabolic model of Crocosphaera subtropica ATCC 51142: 5 reactions and 10 genes.
The model file names no subsystems; reactions are grouped by the subsystem or pathway that their identifiers have in BiGG, VMH, KEGG or MetaCyc, so a group may be only a fragment of its pathway.

1. Biotin synthase, EC 2.8.1.6
   S-Adenosyl-L-methionine + S + Dethiobiotin -> L-Methionine + H+ + BIOT + 5'-Deoxyadenosine  (cytosol)
   Genes: CCE_RS20485

2. 2C-methyl-D-erythritol 2,4 cyclodiphosphate dehydratase
   NADH + H+ + 2-C-methyl-D-erythritol2-4-cyclodiphosphate -> H2O + NAD + 1-Hydroxy-2-methyl-2-butenyl 4-diphosphate  (cytosol)
   Genes: CCE_RS10945

3. thiazole phosphate synthesis
   ATP + L-Tyrosine + L-Cysteine + 1-deoxy-D-xylulose5-phosphate -> H2O + CO2 + PPi + AMP + L-Alanine + 2 H+ + 4-Methyl-5--2-phosphoethyl-thiazole + 4-Hydroxy-benzylalcohol  (cytosol)
   Genes: CCE_RS22045 and CCE_RS12620 and CCE_RS01470 and CCE_RS00960 and CCE_RS01320 and CCE_RS12345 and CCE_RS24660

4. Cobalt-precorrin-2 C(20)-methyltransferase, EC 2.1.1.151
   S-Adenosyl-L-methionine + 2 H+ + Cobalt-precorrin 2 <-> S-Adenosyl-homocysteine + Cobalt-precorrin 3  (cytosol)
   Genes: CCE_RS02580

5. S-adenosylmethione:2-demethylmenaquinone methyltransferase
   S-Adenosyl-L-methionine + 2-Demethylmenaquinone 8 -> S-Adenosyl-homocysteine + H+ + Menaquinone 8  (cytosol)

Subsystem: Cofactor and Prosthetic Group Biosynthesis